# RNA degradation - Bombyx mori (domestic silkworm)
KEGG pathway bmor03018
Organism: Bombyx mori (domestic silkworm) (Eukaryotes > Animals > Insects > Lepidoptera)
Genes are placed on KEGG's reference pathway by orthology. The organism may not use every step.
Class: Genetic Information Processing > Folding, sorting and degradation

Interactions and regulation (reference wiring, genes placed by orthology)
- PAN2 binds PAN3.
- Pabp/119630694 [PABPC] binds Tob.
- Pabp/119630694 [PABPC] activates PAN3 by binding.
- Pabp/119630694 [PABPC] activates Pop2/101744656 [CNOT7_8].

Genes
- Dcps (101739862): m7GpppX diphosphatase [K12584; EC 3.6.1.59]
- Csl4 (101739617): exosome complex component CSL4 [K07573]
- Rrp4 (101737211): exosome complex component RRP4 [K03679]
- Rrp40 (100301502): exosome complex exonuclease Rrp40 [K03681]
- 101738613: exosome complex component RRP43 [K12586]
- 100101185: mRNA transport regulator 3 [K12587]
- Rrp42 (733040): exosc7 protein [K12589]
- Ski6 (101736954): exosome complex component RRP41 [K11600]
- Rrp46 (101736615): exosome complex component RRP46 isoform X1 [K12590]
- Rrp6 (100141462): PM-Scl autoantigen-like protein [K12591; EC 3.1.13.-]
- 101746392: nuclear nucleic acid-binding protein C1D [K12592]
- 101741788: M-phase phosphoprotein 6 [K12593]
- 101738940: non-canonical poly(A) RNA polymerase protein Trf4-1 isoform X1 [K03514; EC 2.7.7.19]
- Zcchc7 (101741379): uncharacterized protein LOC101741379 [K12597]
- Mtr4 (101743187): exosome RNA helicase MTR4 [K12598; EC 5.6.2.6]
- tst (101745059): helicase SKI2W [K12599; EC 5.6.2.6]
- 101743557: tetratricopeptide repeat protein 37 [K12600]
- 732907: WD repeat domain 61 [K12602]
- 692852: WD repeat domain 61 [K12602]
- twin (101745857): CCR4-NOT transcription complex subunit 6 isoform X2 [K12603; EC 3.1.13.4]
- Not1 (101739199): CCR4-NOT transcription complex subunit 1 isoform X5 [K12604]
- Rga (101745492): regulator of gene activity isoform X3 [K12605]
- Not3 (101737241): CCR4-NOT transcription complex subunit 3 [K12580]
- Cnot4 (101739826): uncharacterized protein LOC101739826 isoform X1 [K10643; EC 2.3.2.27]
- Pop2 (101744510): CCR4-NOT transcription complex subunit 7 [K12581]
- 101744656: CCR4-NOT transcription complex subunit 7 isoform X2 [K12581]
- Rcd-1 (100384888): cell differentiation protein RCD1 homolog [K12606]
- 101743918: CCR4-NOT transcription complex subunit 10 isoform X1 [K12607]
- Rhau (101736021): ATP-dependent DNA/RNA helicase DHX36 isoform X1 [K14442; EC 5.6.2.6]
- Parn (100301509): poly(A)-specific ribonuclease [K01148; EC 3.1.13.4]
- 101738496: pre-piRNA 3'-exonuclease trimmer [K01148; EC 3.1.13.4]
- Tob (101744020): protein Tob1 [K14443]
- Pabp (778529): poly A binding protein [K13126]
- 119630694: polyadenylate-binding protein 1-like [K13126]
- PAN2 (101738383): PAN2-PAN3 deadenylation complex catalytic subunit PAN2 isoform X2 [K12571; EC 3.1.13.4]
- PAN3 (105841231): PAN2-PAN3 deadenylation complex subunit PAN3 isoform X3 [K12572]
- DCP1 (101745129): mRNA-decapping enzyme 1B isoform X1 [K12611; EC 3.-.-.-]
- DCP2 (101737812): m7GpppN-mRNA hydrolase [K12613; EC 3.6.1.62]
- me31B (101742881): ATP-dependent RNA helicase me31b [K12614; EC 5.6.2.7]
- Edc3 (101736134): enhancer of mRNA-decapping protein 3 [K12615]
- Ge-1 (110385709): enhancer of mRNA-decapping protein 4 isoform X1 [K12616]
- 101739698: putative leucine-rich repeat-containing protein DDB_G0290503 isoform X1 [K12617]
- pcm (101746591): 5'-3' exoribonuclease 1 isoform X1 [K12618; EC 3.1.13.-]
- Rat1 (101746473): 5'-3' exoribonuclease 2 homolog [K12619; EC 3.1.13.-]
- LSm1 (100037420): LSM1-like protein [K12620]
- 101741431: U6 snRNA-associated Sm-like protein LSm2 [K12621]
- LSm3 (732955): LSM Sm-like protein family member [K12622]
- 101745795: U6 snRNA-associated Sm-like protein LSm4 [K12623]
- 101738634: U6 snRNA-associated Sm-like protein LSm5 [K12624]
- 101746879: U6 snRNA-associated Sm-like protein LSm6 [K12625]
- LSm7 (692825): U6 snRNA-associated Sm-like protein [K12626]
- 101738659: U6 snRNA-associated Sm-like protein LSm8 [K12627]
- Eno (100037426): enolase [K01689; EC 4.2.1.11]
- 105841813: enolase [K01689; EC 4.2.1.11]
- PNPase (101735544): polyribonucleotide nucleotidyltransferase 1, mitochondrial isoform X1 [K00962; EC 2.7.7.8]
- Pfk (101745490): ATP-dependent 6-phosphofructokinase isoform X2 [K00850; EC 2.7.1.11]
- Hsc70-5 (101742213): heat shock 70 kDa protein cognate 5-like [K04043]
- 101741707: heat shock protein 60A [K04077; EC 5.6.1.7]
